Organism: Ovis aries

Receptors in cell-cell communication lists:
- EFNB1: listed by ConnectomeDB2025; inferred from the human pair; PMID 15777695, 22568954
- EFNB2: listed by ConnectomeDB2025; inferred from the human pair; PMID 15777695, 22568954
- EFNB3: listed by ConnectomeDB2025; inferred from the human pair; PMID 22568954
- ENSOARG00020007956: listed by ConnectomeDB2025; inferred from the human pair; PMID 22568954

Ligand: EPHB1